# Cationic antimicrobial peptide (CAMP) resistance - Candidatus Thiothrix singaporensis
KEGG pathway this01503
Organism: Candidatus Thiothrix singaporensis (Prokaryotes > Bacteria > other Gammaproteobacteria > Thiothrix)
Projected from a reference pathway through KEGG orthologs, so not all of it need apply to this organism.
Class: Human Diseases > Drug resistance: antimicrobial

## Interactions and regulation (reference wiring, genes placed by orthology)
  C18G peptide activates HZT40_05940 [phoQ].
  HZT40_05940 [phoQ] activates HZT40_05945 [phoP].
  HZT40_00135 [prtC] inhibits LL-37.
  HZT40_21900 [acrA]/HZT40_05400 [acrA] binds HZT40_21905 [acrB]/HZT40_05405 [acrB]/HZT40_14095 [acrB].
  The complex of HZT40_21900 [acrA]/HZT40_05400 [acrA] + HZT40_21905 [acrB]/HZT40_05405 [acrB]/HZT40_14095 [acrB] binds HZT40_21655 [tolC]/HZT40_09965 [tolC].
  lpxA activates KDO2-lipid A.

## Genes
  HZT40_05940: two-component sensor histidine kinase [K07637; EC 2.7.13.3]
  HZT40_05945: response regulator transcription factor [K07660]
  HZT40_00135: DUF4214 domain-containing protein [K01406; EC 3.4.24.40]
  HZT40_21550: N-acetylmuramoyl-L-alanine amidase [K01448; EC 3.5.1.28]
  HZT40_21435: trypsin-like peptidase domain-containing protein [K04771; EC 3.4.21.107]
  HZT40_19435: trypsin-like peptidase domain-containing protein [K04771; EC 3.4.21.107]
  HZT40_05455: Do family serine endopeptidase [K04771; EC 3.4.21.107]
  HZT40_05990: trypsin-like peptidase domain-containing protein [K04771; EC 3.4.21.107]
  HZT40_17220: thiol:disulfide interchange protein DsbA/DsbL [K03673; EC 1.8.4.15]
  HZT40_13010: peptidylprolyl isomerase [K03767; EC 5.2.1.8]
  HZT40_21900: efflux RND transporter periplasmic adaptor subunit [K03585]
  HZT40_05400: efflux RND transporter periplasmic adaptor subunit [K03585]
  HZT40_21905: multidrug efflux RND transporter permease subunit [K18138]
  HZT40_05405: efflux RND transporter permease subunit [K18138]
  HZT40_14095: efflux RND transporter permease subunit [K18138]
  HZT40_21655: TolC family outer membrane protein [K12340]
  HZT40_09965: TolC family protein [K12340]
  lpxA (HZT40_05765): acyl-ACP--UDP-N-acetylglucosamine O-acyltransferase [K00677; EC 2.3.1.129]
